L-arginine degradation via ADI pathway in Friedmanniella luteola

Class: Amino-acid degradation. Proteins placed by automatic annotation (unreviewed entries).

Sub-pathway: carbamoyl phosphate from L-arginine
Step 1 of 2: arginine deiminase (EC 3.5.3.6). Genes: arcA (SAMN04488543_0038, A0A1H1L2P8)
  L-arginine + H2O = L-citrulline + NH4(+) [RHEA:19597]
